Pathway: Spliceosome - Carya illinoinensis (pecan)
KEGG pathway cill03040
Organism: Carya illinoinensis (pecan) (Eukaryotes > Plants > Eudicots > Walnut family)
Genes are placed on KEGG's reference pathway by orthology. The organism may not use every step.
Class: Genetic Information Processing > Transcription

## Genes
* 122314607: U1 spliceosomal RNA [K14276]
* 122293092: U1 spliceosomal RNA [K14276]
* 122317707: U1 spliceosomal RNA [K14276]
* 122274794: U1 spliceosomal RNA [K14276]
* 122274816: U1 spliceosomal RNA [K14276]
* 122274903: U1 spliceosomal RNA [K14276]
* 122317602: U1 spliceosomal RNA [K14276]
* 122317579: U1 spliceosomal RNA [K14276]
* 122302014: U2 spliceosomal RNA [K14277]
* 122274840: U2 spliceosomal RNA [K14277]
* 122293704: U2 spliceosomal RNA [K14277]
* 122302001: U2 spliceosomal RNA [K14277]
* 122314609: U4 spliceosomal RNA [K14278]
* 122274863: U4 spliceosomal RNA [K14278]
* 122274874: U4 spliceosomal RNA [K14278]
* 122312022: U4 spliceosomal RNA [K14278]
* 122302086: U5 spliceosomal RNA [K14279]
* 122274891: U6 spliceosomal RNA [K14280]
* 122312028: U6 spliceosomal RNA [K14280]
* 122314832: DEAD-box ATP-dependent RNA helicase 42-like [K12811; EC 5.6.2.7]
* 122317994: DEAD-box ATP-dependent RNA helicase 42 [K12811; EC 5.6.2.7]
* 122301118: DEAD-box ATP-dependent RNA helicase 15-like [K12812; EC 5.6.2.7]
* 122316456: DEAD-box ATP-dependent RNA helicase 15-like [K12812; EC 5.6.2.7]
* 122283595: DEAD-box ATP-dependent RNA helicase 15-like [K12812; EC 5.6.2.7]
* 122319149: DEAD-box ATP-dependent RNA helicase 15 [K12812; EC 5.6.2.7]
* 122281416: pre-mRNA-splicing factor ATP-dependent RNA helicase DEAH1-like isoform X1 [K12813; EC 5.6.2.6]
* 122309734: pre-mRNA-splicing factor ATP-dependent RNA helicase DEAH7 isoform X1 [K12815; EC 5.6.2.6]
* 122313393: pre-mRNA-processing factor 17 isoform X1 [K12816]
* 122319182: pre-mRNA-splicing factor 18 [K12817]
* 122310476: probable pre-mRNA-splicing factor ATP-dependent RNA helicase DEAH4 isoform X1 [K12818; EC 5.6.2.6]
* 122303666: ATP-dependent RNA helicase DEAH11, chloroplastic-like isoform X1 [K12818; EC 5.6.2.6]
* 122289878: pre-mRNA-splicing factor ATP-dependent RNA helicase DEAH10-like [K12818; EC 5.6.2.6]
* 122318426: probable pre-mRNA-splicing factor ATP-dependent RNA helicase DEAH5 [K12818; EC 5.6.2.6]
* 122307273: ATP-dependent RNA helicase DEAH11, chloroplastic-like [K12818; EC 5.6.2.6]
* 122275349: probable pre-mRNA-splicing factor ATP-dependent RNA helicase DEAH5 [K12818; EC 5.6.2.6]
* 122308539: pre-mRNA-splicing factor SLU7-A [K12819]
* 122315263: probable pre-mRNA-splicing factor ATP-dependent RNA helicase DEAH2 isoform X1 [K12820; EC 5.6.2.6]
* 122319316: probable pre-mRNA-splicing factor ATP-dependent RNA helicase DEAH2 [K12820; EC 5.6.2.6]
* 122292023: small nuclear ribonucleoprotein-associated proteins [K11086]
* 122317098: small nuclear ribonucleoprotein SmD1a [K11087]
* 122319424: small nuclear ribonucleoprotein SmD1a [K11087]
* 122274202: small nuclear ribonucleoprotein Sm D2 [K11096]
* 122315565: small nuclear ribonucleoprotein SmD3b [K11088]
* 122317965: small nuclear ribonucleoprotein SmD3b-like [K11088]
* 122317526: small nuclear ribonucleoprotein E-like isoform X1 [K11097]
* 122318820: small nuclear ribonucleoprotein E-like [K11097]
* 122289611: probable small nuclear ribonucleoprotein F [K11098]
* 122308430: probable small nuclear ribonucleoprotein F [K11098]
* 122279099: probable small nuclear ribonucleoprotein G isoform X1 [K11099]
* 122296985: U1 small nuclear ribonucleoprotein 70 kDa-like [K11093]
* 122307445: U1 small nuclear ribonucleoprotein 70 kDa-like [K11093]
* 122316693: U1 small nuclear ribonucleoprotein A-like isoform X1 [K11091]
* 122274756: U1 small nuclear ribonucleoprotein A-like [K11091]
* 122316536: U1 small nuclear ribonucleoprotein C-like [K11095]
* 122318491: U1 small nuclear ribonucleoprotein C-like [K11095]
* 122310829: pre-mRNA-processing protein 40A-like isoform X1 [K12821]
* 122318406: pre-mRNA-processing protein 40A isoform X1 [K12821]
* 122311353: RNA-binding protein 25 isoform X1 [K12822]
* 122300961: DEAD-box ATP-dependent RNA helicase 20 [K12823; EC 5.6.2.7]
* 122302605: LOW QUALITY PROTEIN: ATP-dependent RNA helicase-like protein DB10 [K12823; EC 5.6.2.7]
* 122317166: DEAD-box ATP-dependent RNA helicase 46 [K12823; EC 5.6.2.7]
* 122289868: DEAD-box ATP-dependent RNA helicase 20 [K12823; EC 5.6.2.7]
* 122307204: ATP-dependent RNA helicase-like protein DB10 [K12823; EC 5.6.2.7]
* 122294733: DEAD-box ATP-dependent RNA helicase 52A-like [K12823; EC 5.6.2.7]
* 122309228: pre-mRNA-processing protein 40C isoform X1 [K12824]
* 122294106: transcription initiation factor TFIID subunit 15b [K13098]
* 122309772: U2 small nuclear ribonucleoprotein A' [K11092]
* 122292966: U2 small nuclear ribonucleoprotein B'' 2-like [K11094]
* 122310376: probable splicing factor 3A subunit 1 [K12825]
* 122279493: splicing factor 3A subunit 2 [K12826]
* 122309579: splicing factor SF3a60 homolog [K12827]
* 122298493: splicing factor 3B subunit 1-like [K12828]
* 122298494: splicing factor 3B subunit 1-like [K12828]
* 122277216: splicing factor 3B subunit 2-like [K12829]
* 122279155: splicing factor 3B subunit 2-like [K12829]
* 122301364: spliceosome-associated protein 130 A-like isoform X1 [K12830]
* 122290161: spliceosome-associated protein 130
* 122275420: splicing factor 3B subunit 3 isoform X1 [K12830]
* 122296944: splicing factor 3B subunit 4-like [K12831]
* 122302343: RNA-binding protein 7 [K12831]
* 122307346: splicing factor 3B subunit 4-like [K12831]
* 122276871: uncharacterized protein At4g14342-like [K12832]
* 122300669: uncharacterized protein At4g14342 [K12832]
* 122295200: splicing factor 3B subunit 6-like protein [K12833]
* 122295167: PHD finger-like domain-containing protein 5A [K12834]
* 122318235: DEAD-box ATP-dependent RNA helicase 24 [K12835; EC 5.6.2.7]
* 122277339: splicing factor U2af small subunit B-like [K12836]
* 122279403: splicing factor U2af small subunit B-like [K12836]
* 122315852: splicing factor U2af small subunit B-like [K12836]
* 122318415: splicing factor U2af small subunit B-like [K12836]
* 122292066: splicing factor U2af small subunit B-like [K12836]
* 122276697: uncharacterized protein LOC122276697 [K12837]
* 122296907: splicing factor U2af large subunit B-like isoform X1 [K12837]
* 122279210: splicing factor U2af large subunit B-like isoform X1 [K12837]
* 122307305: splicing factor U2af large subunit
* 122314268: survival of motor neuron-related-splicing factor 30-like [K12839]
* 122279578: DNA-damage-repair/toleration protein DRT111, chloroplastic [K12840]
* 122316584: protein RRC1-like isoform X1 [K12842]
* 122318069: protein RRC1-like isoform X1 [K12842]
* 122315880: sm-like protein LSM2 [K12621]
* 122317927: sm-like protein LSM2 [K12621]
* 122299291: sm-like protein LSM3A isoform X1 [K12622]
* 122317471: probable U6 snRNA-associated Sm-like protein LSm4 isoform X1 [K12623]
* 122274745: probable U6 snRNA-associated Sm-like protein LSm4 [K12623]
* 122303718: sm-like protein LSM5 [K12624]
* 122307289: sm-like protein LSM5 [K12624]
* 122278521: sm-like protein LSM36B [K12625]
* 122300791: sm-like protein LSM36B [K12625]
* 122291904: sm-like protein LSM7 [K12626]
* 122292675: sm-like protein LSM7 [K12626]
* 122295116: sm-like protein LSM8 [K12627]
* 122292756: sm-like protein LSM8 [K12627]
* 122301353: protein RDM16-like isoform X1 [K12843]
* 122290094: protein RDM16-like isoform X1 [K12843]
* 122275778: U4/U6 small nuclear ribonucleoprotein PRP4-like protein [K12662]
* 122294596: peptidyl-prolyl cis-trans isomerase CYP22 [K09567; EC 5.2.1.8]
* 122294564: U4/U6 small nuclear ribonucleoprotein Prp31 homolog [K12844]
* 122310792: U4/U6 small nuclear ribonucleoprotein Prp31 homolog isoform X1 [K12844]
* 122305127: NHP2-like protein 1 [K12845]
* 122315829: U4/U6.U5 small nuclear ribonucleoprotein 27 kDa protein [K12846]
* 122279626: U4/U6.U5 tri-snRNP-associated protein 2 isoform X1 [K12847]
* 122300561: SART-1 family protein DOT2 isoform X1 [K11984]
* 122315950: zinc finger matrin-type protein 2 [K12848]
* 122316511: pre-mRNA-splicing factor 38 [K12849]
* 122302962: pre-mRNA splicing factor SR-like 1 isoform X1 [K12850]
* 122299246: 110 kDa U5 small nuclear ribonucleoprotein component CLO [K12852]
* 122316033: DExH-box ATP-dependent RNA helicase DExH12 [K12854; EC 5.6.2.6]
* 122314052: protein STABILIZED1 [K12855]
* 122284001: pre-mRNA-processing-splicing factor 8A [K12856]
* 122300576: U5 small nuclear ribonucleoprotein 40 kDa protein-like [K12857]
* 122310810: DEAD-box ATP-dependent RNA helicase 21-like [K12858; EC 5.6.2.7]
* 122313774: DEAD-box ATP-dependent RNA helicase 21-like [K12858; EC 5.6.2.7]
* 122282671: thioredoxin-like protein YLS8 [K12859]
* 122308808: thioredoxin-like protein YLS8 isoform X1 [K12859]
* 122276455: pre-mRNA-processing factor 19-like isoform X1 [K10599; EC 2.3.2.27]
* 122300638: pre-mRNA-processing factor 19-like [K10599; EC 2.3.2.27]
* 122307138: cell division cycle 5-like protein [K12860]
* 122296519: pre-mRNA-splicing factor SPF27 homolog [K12861]
* 122300420: protein pleiotropic regulatory locus 1-like [K12862]
* 122318710: protein pleiotropic regulatory locus 1-like [K12862]
* 122288847: protein CWC15 homolog [K12863]
* 122302284: beta-catenin-like protein 1 isoform X1 [K12864]
* 122276378: heat shock cognate 70 kDa protein 2 [K03283]
* 122311138: stromal 70 kDa heat shock-related protein, chloroplastic-like [K03283]
* 122296541: heat shock cognate 70 kDa protein 2-like [K03283]
* 122296678: heat shock cognate 70 kDa protein 2-like [K03283]
* 122312444: stromal 70 kDa heat shock-related protein, chloroplastic [K03283]
* 122314061: heat shock cognate 70 kDa protein-like isoform X1 [K03283]
* 122301192: heat shock 70 kDa protein-like [K03283]
* 122301260: heat shock 70 kDa protein 4-like [K03283]
* 122301397: heat shock cognate 70 kDa protein-like [K03283]
* 122316860: stromal 70 kDa heat shock-related protein, chloroplastic-like [K03283]
* 122285833: heat shock 70 kDa protein [K03283]
* 122290834: heat shock cognate 70 kDa protein 2-like [K03283]
* 122290883: heat shock cognate 70 kDa protein-like [K03283]
* 122290891: heat shock cognate 70 kDa protein-like [K03283]
* 122290899: heat shock cognate 70 kDa protein-like [K03283]
* 122290931: heat shock cognate 70 kDa protein-like [K03283]
* 122290937: heat shock cognate 70 kDa protein-like [K03283]
* 122290940: heat shock 70 kDa protein 4-like [K03283]
* 122291763: heat shock cognate 70 kDa protein 2-like [K03283]
* 122291764: heat shock cognate 70 kDa protein 2-like [K03283]
* 122291765: heat shock 70 kDa protein 4-like [K03283]
* 122275804: heat shock cognate 70 kDa protein 2-like [K03283]
* 122279411: heat shock cognate 70 kDa protein 2-like [K03283]
* 122279763: uncharacterized protein LOC122279763 [K12865]
* 122304733: SNW/SKI-interacting protein A-like [K06063]
* 122310544: SNW/SKI-interacting protein A-like [K06063]
* 122275776: pre-mRNA-splicing factor SYF1 [K12867]
* 122311194: pre-mRNA-splicing factor syf2 isoform X1 [K12868]
* 122316503: crooked neck-like protein 1 [K12869]
* 122276527: peptidyl-prolyl cis-trans isomerase CYP18-2 [K12733; EC 5.2.1.8]
* 122299387: coiled-coil domain-containing protein 12 isoform X1 [K12871]
* 122293387: zinc finger CCCH domain-containing protein 40-like [K12872]
* 122311376: zinc finger CCCH domain-containing protein 40-like [K12872]
* 122276167: protein BUD31 homolog 2 isoform X1 [K12873]
* 122280100: protein BUD31 homolog 2-like [K12873]
* 122292544: RNA helicase aquarius [K12874]
* 122303572: apoptotic chromatin condensation inducer in the nucleus-like isoform X1 [K12875]
* 122314263: eukaryotic initiation factor 4A-3 [K13025; EC 5.6.2.7]
* 122295184: RNA-binding protein Y14-like [K12876]
* 122293035: RNA-binding protein Y14-like [K12876]
* 122294223: protein mago nashi homolog [K12877]
* 122313296: THO complex subunit 1 [K12878]
* 122313563: THO complex subunit 2 [K12879]
* 122282030: THO complex subunit 3 [K12880]
* 122301388: THO complex subunit 4B-like isoform X1 [K12881]
* 122302900: THO complex subunit 4D-like [K12881]
* 122290636: THO complex subunit 4A-like [K12881]
* 122291989: THO complex subunit 4A [K12881]
* 122307272: THO complex subunit 4D-like isoform X1 [K12881]
* 122294309: THO complex subunit 4A-like isoform X1 [K12881]
* 122291795: nuclear cap-binding protein subunit 1 [K12882]
* 122304033: nuclear cap-binding protein subunit 2-like [K12883]
* 122307507: nuclear cap-binding protein subunit 2-like isoform X1 [K12883]
* 122279206: UBP1-associated protein 2A-like [K12741]
* 122280600: heterogeneous nuclear ribonucleoprotein 1-like [K12741]
* 122283027: UBP1-associated protein 2C-like [K12741]
* 122303567: UBP1-associated protein 2B-like [K12741]
* 122290003: heterogeneous nuclear ribonucleoprotein 1-like [K12741]
* 122305511: heterogeneous nuclear ribonucleoprotein 1-like [K12741]
* 122306946: heterogeneous nuclear ribonucleoprotein A1, A2/B1 homolog [K12741]
* 122275471: UBP1-associated protein 2A [K12741]
* 122293289: UBP1-associated protein 2A-like [K12741]
* 122293421: UBP1-associated protein 2A-like isoform X1 [K12741]
* 122281832: glycine-rich RNA-binding protein 3, mitochondrial-like [K12741]
* 122296375: serine/arginine-rich splicing factor SR34A-like [K12890]
* 122299167: serine/arginine-rich splicing factor SR34A-like [K12890]
* 122315607: serine/arginine-rich-splicing factor SR34-like isoform X1 [K12890]
* 122309706: serine/arginine-rich splicing factor SC35-like isoform X1 [K12891]
* 122314252: serine/arginine-rich splicing factor SC35-like isoform X1 [K12891]
* 122316949: serine/arginine-rich splicing factor SC35-like [K12891]
* 122319188: serine/arginine-rich splicing factor SC35-like [K12891]
* 122311578: serine/arginine-rich splicing factor RS31A-like [K12893]
* 122303199: serine/arginine-rich splicing factor RS40-like isoform X1 [K12893]
* 122307209: serine/arginine-rich splicing factor RS40-like isoform X1 [K12893]
* 122309298: serine/arginine-rich splicing factor RS40-like isoform X1 [K12893]
* 122311238: serine/arginine-rich splicing factor RSZ21 [K12896]
* 122315599: serine/arginine-rich splicing factor RSZ22-like [K12896]
* 122318220: serine/arginine-rich splicing factor RSZ22A-like isoform X1 [K12896]
* 122290021: serine/arginine-rich splicing factor RS2Z32-like isoform X1 [K12896]
* 122275539: serine/arginine-rich splicing factor RS2Z32-like [K12896]
* 122282082: serine/arginine-rich splicing factor SR45a-like isoform X1 [K12897]
* 122289796: serine/arginine-rich splicing factor SR45a-like [K12897]
* 122274141: serine/arginine-rich splicing factor SR45a isoform X1 [K12897]
* 122279260: serine/arginine-rich SC35-like splicing factor SCL33 isoform X1 [K12900]
* 122300474: serine/arginine-rich SC35-like splicing factor SCL28 [K12900]
* 122301408: serine/arginine-rich SC35-like splicing factor SCL30 isoform X1 [K12900]
* 122291056: serine/arginine-rich SC35-like splicing factor SCL30 isoform X1 [K12900]
* 122292397: serine/arginine-rich SC35-like splicing factor SCL30A [K12900]
* 122274171: serine/arginine-rich SC35-like splicing factor SCL28 isoform X1 [K12900]
* 122294269: serine/arginine-rich SC35-like splicing factor SCL30A [K12900]
